Organism: Sus scrofa
Source: Rat Genome Database Pathway Ontology annotations
Evidence codes: ISO sequence orthology

Genes annotated directly (2):
- ITGA2B (integrin subunit alpha 2b): ISO from SMPDB
- ITGB3 (integrin subunit beta 3): ISO from SMPDB

Pathway: abciximab pharmacodynamics pathway
The pathway of abciximab-target interaction and of the biochemical or physiological responses to drug. Abciximab is an antagonist of the integrin alpha2b/beta3 complex found on platelets. Genetic variations can cause differences in the response of the organism to the drug.
Identifier: PW:0001420
Parent terms: is a abciximab drug pathway
